# Carbon fixation pathways in prokaryotes - Citrobacter farmeri
KEGG pathway cfar00720
Organism: Citrobacter farmeri (Prokaryotes > Bacteria > Enterobacteria > Citrobacter)
The steps and any description are KEGG's general ones. This genome's genes are matched to them by orthology.
Class: Metabolism > Energy metabolism

## Phosphate acetyltransferase-acetate kinase pathway, acetyl-CoA => acetate (module M00579, complete in this genome)
1. Acetyl-CoA <=> Acetyl phosphate. Acetyl-CoA + Orthophosphate <=> CoA + Acetyl phosphate (R00230, EC 2.3.1.8). Catalysed by phosphate acetyltransferase: CI104_17595.
2. Acetyl phosphate <=> Acetate. ATP + Acetate <=> ADP + Acetyl phosphate (R00315, EC 2.7.2.1). Catalysed by acetate kinase: CI104_17590.

## Reductive citrate cycle (Arnon-Buchanan cycle) (module M00173, partly present)
1. Acetyl-CoA => Pyruvate. 2 Reduced ferredoxin + Acetyl-CoA + CO2 + 2 H+ <=> 2 Oxidized ferredoxin + Pyruvate + CoA (R01196, EC 1.2.7.1). Catalysed by pyruvate-ferredoxin/flavodoxin oxidoreductase: nifJ (CI104_13725). Alternatively: Pyruvate + CoA + Oxidized flavodoxin <=> Acetyl-CoA + CO2 + Reduced flavodoxin (R10866, EC 1.2.8.1). Catalysed by pyruvate-ferredoxin/flavodoxin oxidoreductase: nifJ.
2. Pyruvate => Phosphoenolpyruvate. ATP + Pyruvate + H2O <=> AMP + Phosphoenolpyruvate + Orthophosphate (R00199, EC 2.7.9.2). Catalysed by pyruvate, water dikinase: CI104_12015.
3. Phosphoenolpyruvate => Oxaloacetate. Orthophosphate + Oxaloacetate <=> H2O + Phosphoenolpyruvate + CO2 (R00345, EC 4.1.1.31). Catalysed by phosphoenolpyruvate carboxylase: CI104_23975.
4. Oxaloacetate => (S)-Malate. (S)-Malate + NAD+ <=> Oxaloacetate + NADH + H+ (R00342, EC 1.1.1.37). Catalysed by malate dehydrogenase: CI104_02540.
5. (S)-Malate <=> Fumarate. (S)-Malate <=> Fumarate + H2O (R01082, EC 4.2.1.2). Catalysed by fumarate hydratase D: CI104_12230; fumarate hydratase, class I: CI104_07990, CI104_12575, CI104_22965; fumarate hydratase, class II: fumC (CI104_12580); fumarate hydratase E: CI104_04300.
6. Fumarate <=> Succinate. Quinone + Succinate <=> Hydroquinone + Fumarate (R02164, EC 1.3.5.1). Catalysed by succinate dehydrogenase flavoprotein subunit: CI104_07900; succinate dehydrogenase iron-sulfur subunit: sdhB (CI104_07905); succinate dehydrogenase cytochrome b subunit: sdhC (CI104_07890); succinate dehydrogenase membrane anchor subunit: sdhD (CI104_07895); succinate dehydrogenase flavoprotein subunit: CI104_22615; succinate dehydrogenase iron-sulfur subunit: CI104_22620; succinate dehydrogenase subunit C: CI104_22625; succinate dehydrogenase subunit D: CI104_22630.
7. Succinate => Succinyl-CoA. ATP + Succinate + CoA <=> ADP + Orthophosphate + Succinyl-CoA (R00405, EC 6.2.1.5). Catalysed by succinyl-CoA synthetase alpha subunit: CI104_07925; succinyl-CoA synthetase beta subunit: CI104_07920.
8. Succinyl-CoA => 2-Oxoglutarate. Reaction R01197. No gene is listed for this step.
9. 2-Oxoglutarate => Isocitrate. Isocitrate + NADP+ <=> 2-Oxoglutarate + CO2 + NADPH + H+ (R00267, EC 1.1.1.42). Catalysed by isocitrate dehydrogenase: CI104_11010.
10. Isocitrate => cis-Aconitate. Isocitrate <=> cis-Aconitate + H2O (R01900, EC 4.2.1.3). Catalysed by aconitate hydratase 2 / 2-methylisocitrate dehydratase: acnB (CI104_05035), acnB (CI104_19375); aconitate hydratase A / 2-methylisocitrate dehydratase: acnA (CI104_14090).
11. cis-Aconitate => Citrate. Citrate <=> cis-Aconitate + H2O (R01325, EC 4.2.1.3). Catalysed by aconitate hydratase 2 / 2-methylisocitrate dehydratase: acnB; aconitate hydratase A / 2-methylisocitrate dehydratase: acnA.
12. Citrate => (3S)-Citryl-CoA. Reaction R01322. No gene is listed for this step.
13. (3S)-Citryl-CoA => Oxaloacetate + Acetyl-CoA. Reaction R00354. No gene is listed for this step.

## Further reactions
* Acetyl-CoA => Malonyl-CoA. ATP + Acetyl-CoA + HCO3- <=> ADP + Orthophosphate + Malonyl-CoA (R00742, EC 6.4.1.2). Catalysed by acetyl-CoA carboxylase, biotin carboxylase subunit: accC (CI104_02420); acetyl-CoA carboxylase carboxyl transferase subunit alpha: accA (CI104_05375); acetyl-CoA carboxylase carboxyl transferase subunit beta: accD (CI104_17725); acetyl-CoA carboxylase biotin carboxyl carrier protein: accB (CI104_02425).
* Acetoacetyl-CoA => Acetyl-CoA. 2 Acetyl-CoA <=> CoA + Acetoacetyl-CoA (R00238, EC 2.3.1.9). Catalysed by acetyl-CoA C-acetyltransferase: CI104_01615, CI104_17270, CI104_20455.
* CO2 => Formate. CO2 + Hydrogen <=> Formate (R12754, EC 1.17.98.5). Catalysed by formate dehydrogenase (hydrogenase) / hydrogen-dependent carbon dioxide reductase: CI104_11530, CI104_23140.
* 10-Formyltetrahydrofolate => 5,10-Methenyltetrahydrofolate. 5,10-Methenyltetrahydrofolate + H2O <=> 10-Formyltetrahydrofolate + H+ (R01655, EC 3.5.4.9). Catalysed by methylenetetrahydrofolate dehydrogenase (NADP+) / methenyltetrahydrofolate cyclohydrolase: CI104_07030.
* 5,10-Methenyltetrahydrofolate => 5,10-Methylenetetrahydrofolate. 5,10-Methylenetetrahydrofolate + NADP+ <=> 5,10-Methenyltetrahydrofolate + NADPH (R01220, EC 1.5.1.5). Catalysed by methylenetetrahydrofolate dehydrogenase (NADP+) / methenyltetrahydrofolate cyclohydrolase: CI104_07030.
* 5,10-Methylenetetrahydrofolate => 5-Methyltetrahydrofolate. 5-Methyltetrahydrofolate + NAD+ <=> 5,10-Methylenetetrahydrofolate + NADH + H+ (R07168, EC 1.5.1.54). Catalysed by methylenetetrahydrofolate reductase (NADH): metF (CI104_24040).
* Acetate => Acetyl-CoA. ATP + Acetate + CoA <=> AMP + Diphosphate + Acetyl-CoA (R00235, EC 6.2.1.1). Catalysed by acetyl-CoA synthetase: acs (CI104_23215).

## Other genes on the map
* [EC:4.2.1.2]

## Modules complete in this genome
* Phosphate acetyltransferase-acetate kinase pathway, acetyl-CoA => acetate (M00579)
